Pathway: Arachidonic acid metabolism - Moellerella wisconsensis
KEGG pathway mwi00590
Organism: Moellerella wisconsensis (Prokaryotes > Bacteria > Enterobacteria > Moellerella)
Genes are placed on KEGG's reference pathway by orthology. The organism may not use every step.
Class: Metabolism > Lipid metabolism

Reactions:
* Phosphatidylcholine <=> Arachidonate. Phosphatidylcholine + H2O <=> 1-Acyl-sn-glycero-3-phosphocholine + Arachidonate (R01317, EC 3.1.1.4). Catalysed by phospholipase A1/A2: pldA (MNY66_14655).
* Arachidonate => 15(S)-HPETE. Arachidonate + Oxygen <=> 15(S)-HPETE (R01593, EC 1.13.11.33). Catalysed by arachidonate 15-lipoxygenase: MNY66_07540.
